# LOC103829318 targets

Organism: Brassica rapa
Source: PlantRegMap
Method: promoter motif matches that lie in conserved elements or pass the FunTFBS conservation filter

Targets with a functional binding site (FunTFBS) (22):
LOC103832495 LOC103835703 LOC103837814 LOC103837821 LOC103840427 LOC103844934 LOC103846434 LOC103847749 LOC103850973 LOC103851079 LOC103855135 LOC103855136 LOC103860629 LOC103865043 LOC103865853 LOC103868667 LOC103869052 LOC103870360 LOC103871807 LOC103872429 LOC103872430 LOC103872434

Targets with a motif in a conserved element (112):
LOC103829267 LOC103829588 LOC103830235 LOC103831631 LOC103831806 LOC103832178 LOC103832977 LOC103833144 LOC103833775 LOC103833912 LOC103834294 LOC103834493 LOC103834944 LOC103834946 LOC103835921 LOC103837073 LOC103837233 LOC103837267 LOC103837527 LOC103837528 LOC103837671 LOC103837672 LOC103837842 LOC103837851 LOC103838089
LOC103838560 LOC103838606 LOC103839279 LOC103840803 LOC103840983 LOC103841041 LOC103841746 LOC103842039 LOC103842066 LOC103842255 LOC103844285 LOC103845262 LOC103845332 LOC103845537 LOC103846301 LOC103846833 LOC103846854 LOC103846880 LOC103846991 LOC103846992 LOC103847770 LOC103849057 LOC103849628 LOC103849983 LOC103850679
LOC103850892 LOC103851133 LOC103851644 LOC103851798 LOC103851891 LOC103854788 LOC103854795 LOC103855344 LOC103855496 LOC103855911 LOC103856152 LOC103856394 LOC103856572 LOC103856951 LOC103857073 LOC103857439 LOC103858520 LOC103858801 LOC103859143 LOC103859569 LOC103860404 LOC103860494 LOC103861583 LOC103862430 LOC103862455
LOC103862682 LOC103863599 LOC103864054 LOC103864103 LOC103864199 LOC103865226 LOC103865574 LOC103865991 LOC103866291 LOC103866482 LOC103866617 LOC103866772 LOC103866826 LOC103866827 LOC103867051 LOC103867229 LOC103867499 LOC103867536 LOC103867544 LOC103867954 LOC103868252 LOC103868857 LOC103869849 LOC103870350 LOC103870660
LOC103871076 LOC103871109 LOC103871624 LOC103872513 LOC103872897 LOC103873018 LOC103873061 LOC103874266 LOC103874359 LOC103874627 TRNAL-AAG TRNAY-GUA

Product: transcription factor MYB3
